Organism: Bos taurus

Inferred computationally, by protein orthology, from the curated human pathway; names of forms and residue numbers follow that pathway's proteins.

Steps, following the curated links (steps without a link are placed after those that make their inputs):

(1) SPINK5(490-624) binds KLK5
Inputs: SPINK5(490-624) + KLK5
Outputs: KLK5:SPINK5
Compartment: extracellular region
Where:
  KLK5:SPINK5 = complex of SPINK5(490-624), KLK5
Evidence (PubMed): 26390218, 17596512
Leads to: step 2

(2) Dissociation of the SPINK5:KLK5 complex at low pH
Inputs: KLK5:SPINK5
Outputs: SPINK5(490-624) + KLK5
Compartment: extracellular region
Positive regulators: H+
Evidence (PubMed): 17596512
Leads to: step 3

(3) KLK5 cleaves and activates CELA2
Inputs: ELA2A (CELA2)(16-269) + H2O
Outputs: ELA2A (CELA2)(16-28) + ELA2A (CELA2)(29-269)
Compartment: extracellular region
Catalysed by: KLK5, serine-type endopeptidase activity (EC 3.4.21.-)
Evidence (PubMed): 20179351, 17596512

(4) SPINK6 binds KLK5
Inputs: KLK5 + SPINK6
Outputs: KLK5:SPINK6
Compartment: extracellular region
Where:
  KLK5:SPINK6 = complex of KLK5, SPINK6
Evidence (PubMed): 20667819

(5) KLK5 cleaves and activates KLK8
Inputs: H2O + KLK8(29-260)
Outputs: KLK8(29-32) + KLK8(33-260)
Compartment: extracellular region
Catalysed by: KLK5, serine-type endopeptidase activity (EC 3.4.21.-)
Evidence (PubMed): 20940292, 25926655

(6) SPINK9 binds KLK5
Inputs: SPINK9 + KLK5
Outputs: KLK5:SPINK9
Compartment: extracellular region
Where:
  KLK5:SPINK9 = complex of SPINK9, KLK5
Evidence (PubMed): 19190773, 19194479

(7) Envoplakin binds periplakin
Inputs: PPL + EVPL
Outputs: EVPL:PPL
Compartment: cytosol
Where:
  EVPL:PPL = complex of PPL, EVPL
Evidence (PubMed): 8707850, 11062259, 15337775, 12210515, 9412476, 23922795, 15033990, 15803139
Leads to: step 8

(8) EVL:PPL heterodimer binds the inner surface of the plasma membrane
Inputs: Cell surface [plasma membrane] + EVPL:PPL [cytosol]
Outputs: EVPL:PPL:Cell surface [plasma membrane]
Where:
  EVPL:PPL:Cell surface = complex of Cell surface, EVPL:PPL
Evidence (PubMed): 15337775, 15033990

(9) Lamellar bodies bind the early cornified envelope
Inputs: Early cornified envelope [plasma membrane] + Lamellar body [cytosol]
Outputs: Cornified envelope [plasma membrane]
Where:
  Early cornified envelope = complex of Ghost homologue of SPRs, EVPL:PPL:IVL:TGM1:Cell surface, A0A3Q1N374, Minor CE proteins, FLG-Keratin filament network
  EVPL:PPL:IVL:TGM1:Cell surface = complex of EVPL:PPL:Cell surface, IVL:TGM1:Cell surface
  IVL:TGM1:Cell surface = complex of Cell surface, TGM1, Ghost homologue of IVL
  Minor CE proteins = any of RPTN, TCHH, F1N608, PI3(61-117) homologue G3MZJ9
  Lamellar body = complex of ceramide, CHOL, fatty acid
  CHOL = cholesterol
  Cornified envelope = complex of Early cornified envelope, Lamellar body
Evidence (PubMed): 12902340, 10411887, 12210515, 17872588, 4045218, 4045217, 3790600, 1797938, 24262790, 9569614, 15803139

(10) CDSN binds the cornified envelope
Inputs: CDSN + Cornified envelope
Outputs: Cornified envelope:CDSN
Compartment: plasma membrane
Where:
  Cornified envelope:CDSN = complex of CDSN, Cornified envelope
Evidence (PubMed): 1748816, 9395522, 21628128, 2221982, 21424930

(11) CASP14 cleaves filaggrin
Inputs: Late cornified envelope
Outputs: Mature cornified envelope
Compartment: plasma membrane
Catalysed by: CASP14 [cytosol], cysteine-type endopeptidase activity (EC 3.4.22.-)
Where:
  Late cornified envelope = complex of Ghost homologue of Late envelope proteins, Cornified envelope:CDSN
  Mature cornified envelope = complex of Ghost homologue of Late envelope proteins, No FGN-cornified envelope:CDSN
  No FGN-cornified envelope:CDSN = complex of No FGN-Cornified envelope, CDSN
  No FGN-Cornified envelope = complex of Lamellar body, No FGN-late cornified envelope
  No FGN-late cornified envelope = complex of Ghost homologue of SPRs, Keratin tonofilament:Desmosome network, EVPL:PPL:IVL:TGM1:Cell surface, A0A3Q1N374, Minor CE proteins
  CASP14 = complex of CASP14(153-242), CASP14(6-146)
Evidence (PubMed): 21654840, 9207214, 14638864, 7499312, 11380615, 21997417, 17515931, 18250198

(12) Plasma membrane resorption
Inputs: Mature cornified envelope [plasma membrane]
Outputs: Mature cornified envelope [cornified envelope]
Evidence (PubMed): 10411887, 11590230

(13) Fillagrin and keratin intermediate filaments polymerize forming a network
Inputs: FLG(?-?):Keratin tonofilament:Desmosome
Outputs: FLG-Keratin filament network
Compartment: plasma membrane
Where:
  FLG(?-?):Keratin tonofilament:Desmosome = complex of Ghost homologue of FLG(?-?), Keratin tonofilament:Desmosome
  Keratin tonofilament:Desmosome = complex of Keratin tonofilament, Desmosome
  Desmosome = complex of DSP, JUP, Desmocolins, Plakophilins, Desmogelins
  Desmocolins = any of DSC1, DSC2, DSC3
  Plakophilins = any of PKP1(1-747), A0A3Q1M2G3, A0A3Q1MSI5, PKP4
  Desmogelins = any of DSG1, F1MFC2, DSG3, DSG4
Evidence (PubMed): 7687298, 7543090, 12210515, 21514438, 732879, 15803139

(14) SPINK6 binds KLK12
Inputs: KLK12 + SPINK6
Outputs: KLK12:SPINK6
Compartment: extracellular region
Where:
  KLK12:SPINK6 = complex of KLK12, SPINK6
Evidence (PubMed): 21439340

(15) PERP binds desmosomes
Inputs: A0A3Q1MH22 + Desmosome
Outputs: Desmosome:PERP
Compartment: plasma membrane
Where:
  Desmosome:PERP = complex of A0A3Q1MH22, Desmosome
Evidence (PubMed): 11932750, 15797384, 10733530

(16) SPINK6 binds KLK13
Inputs: KLK13 + SPINK6
Outputs: KLK13:SPINK6
Compartment: extracellular region
Where:
  KLK13:SPINK6 = complex of KLK13, SPINK6
Evidence (PubMed): 21439340

(17) SPINK6 binds KLK14
Inputs: KLK14 + SPINK6
Outputs: KLK14:SPINK6
Compartment: extracellular region
Where:
  KLK14:SPINK6 = complex of KLK14, SPINK6
Evidence (PubMed): 20667819

(18) LIPs hydrolyse TG to DAG and RCOOH
Inputs: H2O + TAGs
Outputs: DAGs + RCOOH
Compartment: extracellular region
Catalysed by: keratinocyte LIPs, lipoprotein lipase activity (EC 3.1.1.34)
Where:
  TAGs = triglyceride
  DAGs = diglyceride
  RCOOH = carboxylic acid
  keratinocyte LIPs = any of LIPK, LIPM, LIPN, LIPJ
Evidence (PubMed): 17562024

Members (37): A0A3Q1M2G3, A0A3Q1MH22, A0A3Q1MSI5, A0A3Q1N374, CASP14, CDSN, CELA2, DSC1, DSC2, DSC3, DSG1, DSG3, DSG4, DSP, EVPL, F1MFC2, F1N608, G3MZJ9, JUP, KLK12, KLK13, KLK14, KLK5, KLK8, LIPJ, LIPK, LIPM, LIPN, PKP1, PKP4, PPL, RPTN, SPINK5, SPINK6, SPINK9, TCHH, TGM1

Pathway: Formation of the cornified envelope
Reactome R-BTA-6809371; GO: cornification (GO:0070268)

Part of: Keratinization

Evidence (PubMed): 26556599, 22507538, 8601731, 9565599, 21545505, 23792051, 15737187, 11121154, 12613658, 25514792, 15803139, 18250198